Organism: Kosakonia oryziphila. Proteins placed by automatic annotation (unreviewed entries).

Sub-pathway: (S)-dihydroorotate from bicarbonate
Step 1 of 3: carbamoyl-phosphate synthase (glutamine-hydrolyzing) (EC 6.3.5.5); glutaminase (EC 3.5.1.2). Genes: carA (GA0061070_1001117, A0A1C3Z0W0)
  hydrogencarbonate + L-glutamine + 2 ATP + H2O = carbamoyl phosphate + L-glutamate + 2 ADP + phosphate + 2 H(+) [RHEA:18633]
  L-glutamine + H2O = L-glutamate + NH4(+) [RHEA:15889]
Step 1 of 3: carbamoyl-phosphate synthase (glutamine-hydrolyzing) (EC 6.3.5.5); carbamoyl-phosphate synthase (ammonia) (EC 6.3.4.16). Genes: carB (GA0061070_1001118, A0A1C3Z153)
  hydrogencarbonate + L-glutamine + 2 ATP + H2O = carbamoyl phosphate + L-glutamate + 2 ADP + phosphate + 2 H(+) [RHEA:18633]
  hydrogencarbonate + NH4(+) + 2 ATP = carbamoyl phosphate + 2 ADP + phosphate + 2 H(+) [RHEA:18029]
Step 2 of 3: aspartate carbamoyltransferase (EC 2.1.3.2). Genes: pyrB (GA0061070_101631, A0A1C4DGC5)
  carbamoyl phosphate + L-aspartate = N-carbamoyl-L-aspartate + phosphate + H(+) [RHEA:20013]
Step 3 of 3: dihydroorotase (EC 3.5.2.3). Genes: pyrC (GA0061070_103845, A0A1C4FMA0)
  (S)-dihydroorotate + H2O = N-carbamoyl-L-aspartate + H(+) [RHEA:24296]

Sub-pathway: orotate from (S)-dihydroorotate (quinone route)
Step 1 of 1: dihydroorotate dehydrogenase (quinone) (EC 1.3.5.2). Genes: pyrD (GA0061070_101751, A0A1C4DP28)
  (S)-dihydroorotate + a quinone = orotate + a quinol [RHEA:30187]

Sub-pathway: UMP from orotate
Step 1 of 2: orotate phosphoribosyltransferase (EC 2.4.2.10). Genes: pyrE (GA0061070_1002135, A0A1C3ZT64)
  orotidine 5'-phosphate + diphosphate = orotate + 5-phospho-alpha-D-ribose 1-diphosphate [RHEA:10380]
Step 2 of 2: orotidine-5'-phosphate decarboxylase (EC 4.1.1.23). Genes: pyrF (GA0061070_1007124, A0A1C4BFV2)
  orotidine 5'-phosphate + H(+) = UMP + CO2 [RHEA:11596]

Pathway: UMP biosynthesis via de novo pathway (pyrimidine metabolism) in Kosakonia oryziphila.
